Pathway: Efferocytosis - Lautropia mirabilis
KEGG pathway lmir04148
Organism: Lautropia mirabilis (Prokaryotes > Bacteria > Betaproteobacteria > Lautropia)
Derived from the reference map by orthology, which does not show that the pathway is active here.
Only part of this genome's gene assignments is listed here.
Class: Cellular Processes > Transport and catabolism

## Genes
- petA (NCTC12852_00125): Ubiquinol-cytochrome c reductase iron-sulfur subunit [K00411; EC 7.1.1.8]
- rocF (NCTC12852_00250): Arginase [K01476; EC 3.5.3.1]
